UDP-alpha-D-glucuronate biosynthesis in Marinobacter fuscus

Class: Nucleotide-sugar biosynthesis. Proteins placed by automatic annotation (unreviewed entries).

Sub-pathway: UDP-alpha-D-glucuronate from UDP-alpha-D-glucose
Step 1 of 1: UDP-glucose 6-dehydrogenase (EC 1.1.1.22). Genes: C7H09_18040 (A0A2T1K4G2)
  UDP-alpha-D-glucose + 2 NAD(+) + H2O = UDP-alpha-D-glucuronate + 2 NADH + 3 H(+) [RHEA:23596]
